# glycogen biosynthetic pathway

Organism: Chinchilla lanigera
Source: Rat Genome Database Pathway Ontology annotations
Evidence codes: ISO sequence orthology

Those metabolic reactions leading to the biosynthesis of glycogen, a highly branched polysaccharide. Glycogen is the storage form of glucose in the cell; it represents an energy reserve that can be mobilized when and where there is a need for glucose.

Genes annotated directly (18):
- Gbe1 (1,4-alpha-glucan branching enzyme 1): ISO PMID:6449198
- Gck (glucokinase): ISO PMID:15138155
- Gsk3a (glycogen synthase kinase 3 alpha): ISO PMID:17530463
- Gsk3b (glycogen synthase kinase 3 beta): ISO PMID:17530463
- Gyg1 (glycogenin 1): ISO PMID:10710493
- Gys1 (glycogen synthase 1): ISO PMID:12297270; ISO PMID:6449198
- Gys2 (glycogen synthase 2): ISO PMID:12297270; ISO PMID:15138155
- Pgm1 (phosphoglucomutase 1): ISO PMID:9549096
- Pgm2 (phosphoglucomutase 2): ISO PMID:9549096
- Pgm3 (phosphoglucomutase 3): ISO PMID:9549096
- Ppp1ca (protein phosphatase 1 catalytic subunit alpha): ISO PMID:14715909; ISO PMID:7720853
- Ppp1cb (protein phosphatase 1 catalytic subunit beta): ISO PMID:14715909; ISO PMID:7720853
- Ppp1cc (protein phosphatase 1 catalytic subunit gamma): ISO PMID:14715909
- Ppp1r3a (protein phosphatase 1 regulatory subunit 3A): ISO PMID:14715909
- Ppp1r3b (protein phosphatase 1 regulatory subunit 3B): ISO PMID:11716774; ISO PMID:14715909
- Ppp1r3c (protein phosphatase 1 regulatory subunit 3C): ISO PMID:11716774
- Ppp1r3d (protein phosphatase 1 regulatory subunit 3D): ISO PMID:11716774
- Ppp1r3e (protein phosphatase 1 regulatory subunit 3E): ISO PMID:15752363

Identifier: PW:0000532
Parent terms: is a glycogen metabolic pathway; is a glucose storage pathway
